Atrazine degradation - Mycobacterium basiliense
KEGG pathway mbai00791
Organism: Mycobacterium basiliense (Prokaryotes > Bacteria > Actinomycetota > Mycobacterium)
Derived from the reference map by orthology, which does not show that the pathway is active here.
Class: Metabolism > Xenobiotics biodegradation and metabolism

Reactions:
  Urea => CO2. Urea + H2O <=> CO2 + 2 Ammonia (R00131, EC 3.5.1.5). Catalysed by urease subunit alpha: ureC (MB901379_02520); urease subunit beta: ureB (MB901379_02519); urease subunit gamma: ureA (MB901379_02518).
  Urea => HCO3-. Urea + 2 H2O <=> HCO3- + 2 Ammonia (R13420, EC 3.5.1.5). Catalysed by urease subunit alpha: ureC; urease subunit beta: ureB; urease subunit gamma: ureA.
  Biuret => Urea-1-carboxylate. Biuret + H2O <=> Urea-1-carboxylate + Ammonia (R05563, EC 3.5.1.84). Catalysed by biuret amidohydrolase: rutB (MB901379_02631).
  Triuret + H2O <=> 1-Carboxybiuret + Ammonia (R13636, EC 3.5.2.-). Catalysed by triuret hydrolase: rutB.
